Organism: Streptomyces populi. Proteins placed by automatic annotation (unreviewed entries).

Sub-pathway: CO(2) and NH(3) from urea (urease route)
Step 1 of 1: urease (EC 3.5.1.5). Genes: ureB (CW362_18545, A0A2I0SNJ8), ureC (CW362_18550, A0A2I0SNP1), ureA (CW362_18540, A0A2I0SNP3), ureAB (CW362_17760, A0A2I0SNX0), ureC (CW362_17755, A0A2I0SNX4)
  urea + 2 H2O + H(+) = hydrogencarbonate + 2 NH4(+) [RHEA:20557]

Pathway: urea degradation (nitrogen metabolism) in Streptomyces populi.
